Glutathione biosynthesis in Nicotiana sylvestris

Class: Sulfur metabolism. Proteins placed by automatic annotation (unreviewed entries).

Sub-pathway: glutathione from L-cysteine and L-glutamate
Step 2 of 2: glutathione synthase (EC 6.3.2.3). Genes: LOC104223795 (A0A1U7W4S4)
  gamma-L-glutamyl-L-cysteine + glycine + ATP = glutathione + ADP + phosphate + H(+) [RHEA:13557]

Not placed at a step:
Other members. Genes: LOC104218213 (A0A1U7VY72)
